Fe-Mo cofactor biosynthesis in Blastochloris viridis

Class: Cofactor biosynthesis. Proteins placed by automatic annotation (unreviewed entries).

Other members. Genes: BVIRIDIS_17350 (A0A0H5BCS3), nifK_4 (BVIRIDIS_17170, A0A0H5BCW9), nifD_5 (BVIRIDIS_17160, A0A0H5BI25), moaA_2 (BVIRIDIS_10220, A0A0N7IUH3)
